# Biosynthesis of various plant secondary metabolites - Desulfobulbus oligotrophicus
KEGG pathway dog00999
Organism: Desulfobulbus oligotrophicus (Prokaryotes > Bacteria > Thermodesulfobacteriota > Desulfobulbus)
The steps and any description are KEGG's general ones. This genome's genes are matched to them by orthology.
Class: Metabolism > Biosynthesis of other secondary metabolites

## Reactions
* L-Methionine => S-Adenosyl-L-methionine. Orthophosphate + Diphosphate + S-Adenosyl-L-methionine <=> ATP + L-Methionine + H2O (R00177, EC 2.5.1.6). Catalysed by S-adenosylmethionine synthetase: HP555_12955.
* 3-Dehydroshikimate => 3,5-Dehydroshikimate. 3-Dehydroshikimate + NADP+ <=> 3,5-Dehydroshikimate + NADPH + H+ (R12885, EC 1.1.1.25). Catalysed by shikimate dehydrogenase: HP555_05170.
